L-proline degradation into L-glutamate in Pseudorhodobacter turbinis

Class: Amino-acid degradation. Proteins placed by automatic annotation (unreviewed entries).

Sub-pathway: L-glutamate from L-proline
Step 2 of 2: L-glutamate gamma-semialdehyde dehydrogenase (EC 1.2.1.88); proline dehydrogenase (EC 1.5.5.2). Genes: putA (EOK75_19190, A0A4P8ELE7)
  L-glutamate 5-semialdehyde + NAD(+) + H2O = L-glutamate + NADH + 2 H(+) [RHEA:30235]
  L-proline + a quinone = (S)-1-pyrroline-5-carboxylate + a quinol + H(+) [RHEA:23784]
